L-threonine biosynthesis in Aliiroseovarius pelagivivens

Class: Amino-acid biosynthesis. Proteins placed by automatic annotation (unreviewed entries).

Sub-pathway: L-threonine from L-aspartate
Step 1 of 5: aspartate kinase (EC 2.7.2.4). Genes: ALP8811_00587 (A0A2R8AIA1)
  L-aspartate + ATP = 4-phospho-L-aspartate + ADP [RHEA:23776]
Step 2 of 5: aspartate-semialdehyde dehydrogenase (EC 1.2.1.11). Genes: asd2 (ALP8811_00100, A0A2R8AGG5)
  L-aspartate 4-semialdehyde + phosphate + NADP(+) = 4-phospho-L-aspartate + NADPH + H(+) [RHEA:24284]
Step 5 of 5: threonine synthase (EC 4.2.3.1). Genes: thrC (ALP8811_00565, A0A2R8AHP1)
  O-phospho-L-homoserine + H2O = L-threonine + phosphate [RHEA:10840]

Not placed at a step:
Other members. Genes: hom (ALP8811_01017, A0A2R8AJ27)
